Organism: Xenopus laevis. Proteins placed by automatic annotation (unreviewed entries).

Sub-pathway: D-fructose 6-phosphate from N-acetylneuraminate
Step 4 of 5: N-acetylglucosamine-6-phosphate deacetylase (EC 3.5.1.25). Genes: amdhd2.L (A0A1L8EYA2)
  N-acetyl-D-glucosamine 6-phosphate + H2O = D-glucosamine 6-phosphate + acetate [RHEA:22936]

Not placed at a step:
Member: N-acylglucosamine 2-epimerase (EC 5.1.3.8). Genes: renbp.L (Q52L39)
  an N-acyl-D-glucosamine = an N-acyl-D-mannosamine [RHEA:19033]
Other members. Genes: renbp.L (A0A8J0Q3Y9)

Pathway: N-acetylneuraminate degradation (amino-sugar metabolism) in Xenopus laevis.
